Phosphatidylglycerol biosynthesis in Hydrogenophilus thermoluteolus

Class: Phospholipid metabolism. Proteins placed by automatic annotation (unreviewed entries).

Sub-pathway: phosphatidylglycerol from CDP-diacylglycerol
Step 2 of 2: phosphatidylglycerophosphatase (EC 3.1.3.27). Genes: HPTL_1910 (A0A2Z6E028)
  a 1,2-diacyl-sn-glycero-3-phospho-(1'-sn-glycero-3'-phosphate) + H2O = a 1,2-diacyl-sn-glycero-3-phospho-(1'-sn-glycerol) + phosphate [RHEA:33751]
